Pentose phosphate pathway in Erwinia gerundensis
Subsystem of EMBL GEMs Erwinia gerundensis, a genome-scale metabolic model of Erwinia gerundensis. It holds 12 reactions and 15 genes.
The model file names no subsystems; reactions are grouped by the subsystem or pathway that their identifiers have in BiGG, VMH, KEGG or MetaCyc, so a group may be only a fragment of its pathway.

- D-Glucose 6-phosphate + NADP+ ⇌ 6-phospho-D-glucono-1,5-lactone + H+ + NADPH in the cytosol. Glucose 6-phosphate dehydrogenase (EC 1.1.1.49), encoded by zwf [WP_067431420_1].
- 6-phospho-D-glucono-1,5-lactone + H2O → 6-Phospho-D-gluconate + H+ in the cytosol. 6-phosphogluconolactonase (EC 3.1.1.31), encoded by WP_067428858.1.
- 6-Phospho-D-gluconate → 2-Dehydro-3-deoxy-D-gluconate 6-phosphate + H2O in the cytosol. 6-phosphogluconate dehydratase (EC 4.2.1.12), encoded by J9874_RS09895 [WP_067429523_1].
- 2-Dehydro-3-deoxy-D-gluconate 6-phosphate → Glyceraldehyde 3-phosphate + Pyruvate in the cytosol. 2-dehydro-3-deoxy-phosphogluconate aldolase (EC 4.1.2.55), encoded by J9874_RS06605 [WP_067431417_1].
- Glyceraldehyde 3-phosphate + Sedoheptulose 7-phosphate ⇌ D-Erythrose 4-phosphate + D-Fructose 6-phosphate in the cytosol. Transaldolase (EC 2.2.1.2), encoded by tal [WP_067427867_1] or tal [WP_067432747_1].
- Sedoheptulose 1,7-bisphosphate ⇌ Dihydroxyacetone phosphate + D-Erythrose 4-phosphate in the cytosol. Sedoheptulose 1,7-bisphosphate D-glyceraldehyde-3-phosphate-lyase (EC 4.1.2.13), encoded by WP_067430660.1 or fbaA [WP_067433476_1].
- D-Erythrose 4-phosphate + D-Xylulose 5-phosphate ⇌ D-Fructose 6-phosphate + Glyceraldehyde 3-phosphate in the cytosol. Transketolase (EC 2.2.1.1), encoded by tkt [WP_067432750_1] or WP_067433485.1.
- Alpha-D-Ribose 5-phosphate + D-Xylulose 5-phosphate ⇌ Glyceraldehyde 3-phosphate + Sedoheptulose 7-phosphate in the cytosol. Transketolase (EC 2.2.1.1), encoded by tkt [WP_067432750_1] or WP_067433485.1.
- ATP + Sedoheptulose 7-phosphate → ADP + H+ + Sedoheptulose 1,7-bisphosphate in the cytosol. Phosphofructokinase (s7p) (EC 2.7.1.11), encoded by pfkA [WP_067426698_1] or WP_067430669.1.
- 6-Phospho-D-gluconate + NADP+ → CO2 + NADPH + D-Ribulose 5-phosphate in the cytosol. Phosphogluconate dehydrogenase (EC 1.1.1.44), encoded by WP_067432038.1.
- D-Ribulose 5-phosphate ⇌ D-Xylulose 5-phosphate in the cytosol. Ribulose 5-phosphate 3-epimerase (EC 5.1.3.1), encoded by rpe [WP_067427270_1] or WP_067437166.1.
- Alpha-D-Ribose 5-phosphate ⇌ D-Ribulose 5-phosphate in the cytosol. Ribose-5-phosphate isomerase (EC 5.3.1.6), encoded by rpiA [WP_067433462_1].